# RNA degradation - Rubrobacter tropicus
KEGG pathway rub03018
Organism: Rubrobacter tropicus (Prokaryotes > Bacteria > Actinomycetota > Rubrobacter)
The steps and any description are KEGG's general ones. This genome's genes are matched to them by orthology.
Class: Genetic Information Processing > Folding, sorting and degradation

The correct processing, quality control and turnover of cellular RNA molecules are critical to many aspects in the expression of genetic information. In eukaryotes, two major pathways of mRNA decay exist and both pathways are initiated by poly(A) shortening of the mRNA. In the 5' to 3' pathway, this is followed by decapping which then permits the 5' to 3' exonucleolytic degradation of transcripts. In the 3' to 5' pathway, the exosome, a large multisubunit complex, plays a key role. The exosome exists in archaeal cells, too. In bacteria, endoribonuclease E, a key enzyme involved in RNA decay and processing, organizes a protein complex called degradosome. RNase E or R interacts with the phosphate-dependent exoribonuclease polynucleotide phosphorylase, DEAD-box helicases, and additional factors in the RNA-degrading complex.

## Genes
* GBA63_06855: phosphopyruvate hydratase [K01689; EC 4.2.1.11]
* GBA63_10285: polyribonucleotide nucleotidyltransferase [K00962; EC 2.7.7.8]
* GBA63_11425: VacB/RNase II family 3'-5' exoribonuclease [K12573; EC 3.1.13.1]
* GBA63_01925: DEAD/DEAH box helicase [K05592; EC 5.6.2.7]
* GBA63_08900: RecQ family ATP-dependent DNA helicase [K03654; EC 5.6.2.4]
* GBA63_21740: RecQ family ATP-dependent DNA helicase [K03654; EC 5.6.2.4]
* GBA63_11665: transcription termination factor Rho [K03628]
* GBA63_07690: hypothetical protein [K18682; EC 3.1.-.-]
* rny (GBA63_10320): ribonuclease Y [K18682; EC 3.1.-.-]
* GBA63_10295: RNase J family beta-CASP ribonuclease [K12574; EC 3.1.-.-]
* GBA63_15410: ATP-dependent 6-phosphofructokinase [K00850; EC 2.7.1.11]
* GBA63_20160: ATP-dependent 6-phosphofructokinase [K00850; EC 2.7.1.11]
* dnaK (GBA63_06110): molecular chaperone DnaK [K04043]
* groL (GBA63_06300): chaperonin GroEL [K04077; EC 5.6.1.7]
* groL (GBA63_12465): chaperonin GroEL [K04077; EC 5.6.1.7]
* ppk1 (GBA63_16580): polyphosphate kinase 1 [K00937; EC 2.7.4.1]
* ppk2 (GBA63_11075): polyphosphate kinase 2 [K22468; EC 2.7.4.34]
* GBA63_06250: HD domain-containing protein [K00970; EC 2.7.7.19]
* GBA63_02335: HD domain-containing protein [K00970; EC 2.7.7.19]
